Organism: Proteus myxofaciens ATCC 19692. Proteins placed by automatic annotation (unreviewed entries).

Sub-pathway: putrescine from agmatine
Step 1 of 1: agmatinase (EC 3.5.3.11). Genes: speB (M983_0934, A0A198GEZ6)
  agmatine + H2O = urea + putrescine [RHEA:13929]

Pathway: putrescine biosynthesis via agmatine pathway (amine and polyamine biosynthesis) in Proteus myxofaciens ATCC 19692.
